EMBL GEMs Paenibacillus herberti R33: Transport, Outer Membrane Porin
Organism: Paenibacillus herberti R33
70 reactions and 2 genes.
The model file names no subsystems; reactions are grouped by the subsystem or pathway that their identifiers have in BiGG, VMH, KEGG or MetaCyc, so a group may be only a fragment of its pathway.

1. LalaDgluMdap (tripeptide) transport via diffusion (extracellular to periplasm) (3PEPTtex)
   L-alanine-D-glutamate-meso-2,6-diaminoheptanedioate [extracellular space] <-> L-alanine-D-glutamate-meso-2,6-diaminoheptanedioate [periplasm]

2. 4-aminobutyrate transport via diffusion (extracellular to periplasm) (ABUTtex)
   4-Aminobutanoate [extracellular space] <-> 4-Aminobutanoate [periplasm]

3. N-Acetyl-D-glucosamine transport via diffusion (extracellular to periplasm) (ACGAtex)
   N-Acetyl-D-glucosamine [extracellular space] <-> N-Acetyl-D-glucosamine [periplasm]

4. Acetate transport via diffusion (extracellular to periplasm) (ACtex)
   Acetate [extracellular space] <-> Acetate [periplasm]
   Genes: WP_089525752.1

5. Adenine transport via diffusion (extracellular to periplasm) (ADEtex)
   Adenine [extracellular space] <-> Adenine [periplasm]

6. GlcNAc-anhMurNAc transport via diffusion (extracellular to periplasm) (ANHGMtex)
   N-Acetyl-D-glucosamine(anhydrous)N-Acetylmuramic acid [extracellular space] <-> N-Acetyl-D-glucosamine(anhydrous)N-Acetylmuramic acid [periplasm]

7. L-arabinose transport via diffusion (extracellular to periplasm) (ARBtex)
   L-Arabinose [extracellular space] <-> L-Arabinose [periplasm]

8. L-aspartate transport via diffusion (extracellular to periplasm) (ASPtex)
   L-Aspartate [extracellular space] <-> L-Aspartate [periplasm]

9. Butanesulfonate transport via diffusion (extracellular to periplasm) (BUTSO3tex)
   Butanesulfonate [extracellular space] <-> Butanesulfonate [periplasm]
   Genes: WP_089525752.1

10. Butyrate transport via diffusion (extracellular to periplasm) (BUTtex)
   Butyrate (n-C4:0) [extracellular space] <-> Butyrate (n-C4:0) [periplasm]
   Genes: WP_089525752.1

11. Calcium (Ca+2) transport via diffusion (extracellular to periplasm) (CA2tex), EC 3.6.3.8
   Calcium [extracellular space] <-> Calcium [periplasm]
   Genes: WP_089525752.1

12. Cadmium (Cd+2) transport via diffusion (extracellular to periplasm) (CD2tex)
   Cadmium [extracellular space] <-> Cadmium [periplasm]
   Genes: WP_089525752.1

13. Cellobiose transport transport via diffusion extracellular to periplasm (CLBtex)
   Cellobiose [extracellular space] <-> Cellobiose [periplasm]
   Genes: WP_089525075.1

14. Cellobiose transport via permease (CLBtpp)
   Cellobiose [periplasm] -> Cellobiose [cytosol]

15. Chloride (Cl-1) transport via diffusion (extracellular to periplasm) (CLtex)
   Chloride [extracellular space] <-> Chloride [periplasm]
   Genes: WP_089525752.1

16. CO2 transport via diffusion (extracellular to periplasm) (CO2tex)
   CO2 [extracellular space] <-> CO2 [periplasm]
   Genes: WP_089525752.1

17. Cobalt (Co+2) transport via diffusion (extracellular to periplasm) (COBALT2tex)
   Co2+ [extracellular space] <-> Co2+ [periplasm]
   Genes: WP_089525752.1

18. Copper (Cu+2) transport via diffusion (extracellular to periplasm) (CU2tex)
   Cu2+ [extracellular space] <-> Cu2+ [periplasm]
   Genes: WP_089525752.1

19. L-cysteine transport via diffusion (extracellular to periplasm) (CYStex)
   L-Cysteine [extracellular space] <-> L-Cysteine [periplasm]

20. D-arabinose transport via diffusion (extracellular to periplasm) (DARBtex)
   D Arabinose [extracellular space] <-> D Arabinose [periplasm]
   Genes: WP_089525075.1

21. Ethanesulfonate transport via diffusion (extracellular to periplasm) (ETHSO3tex)
   Ethanesulfonate [extracellular space] <-> Ethanesulfonate [periplasm]
   Genes: WP_089525752.1

22. Ethanol transport via diffusion (extracellular to periplasm) (ETOHtex)
   Ethanol [extracellular space] <-> Ethanol [periplasm]
   Genes: WP_089525752.1

23. Iron (II) transport via diffusion (extracellular to periplasm) (FE2tex)
   Fe2+ [extracellular space] <-> Fe2+ [periplasm]
   Genes: WP_089525752.1

24. Iron (III) transport via diffusion (extracellular to periplasm) (FE3tex)
   Fe3+ [extracellular space] <-> Fe3+ [periplasm]
   Genes: WP_089525752.1

25. Formate transport via diffusion (extracellular to periplasm) (FORtex)
   Formate [extracellular space] <-> Formate [periplasm]
   Genes: WP_089525752.1

26. D-fructose transport via diffusion (extracellular to periplasm) (FRUtex)
   D-Fructose [extracellular space] <-> D-Fructose [periplasm]

27. L-galactonate transport via diffusion (extracellular to periplasm) (GALCTNLtex)
   L-Galactonate [extracellular space] <-> L-Galactonate [periplasm]

28. D-galacturonate transport via diffusion (extracellular to periplasm) (GALURtex)
   D-Galacturonate [extracellular space] <-> D-Galacturonate [periplasm]
   Genes: WP_089525752.1

29. Glucose transport via diffusion (extracellular to periplasm) (GLCtex)
   D-Glucose [extracellular space] <-> D-Glucose [periplasm]

30. D-glucuronat transport via diffusion (extracellular to periplasm) (GLCURtex)
   D-Glucuronate [extracellular space] <-> D-Glucuronate [periplasm]
   Genes: WP_089525752.1

31. Glycerol transport via diffusion (extracellular to periplasm) (GLYCtex)
   Glycerol [extracellular space] <-> Glycerol [periplasm]
   Genes: WP_089525752.1

32. H2O transport via diffusion (extracellular to periplasm) (H2Otex)
   H2O [extracellular space] <-> H2O [periplasm]
   Genes: WP_089525752.1 (can also be spontaneous)

33. H2s transport via diffusion (extracellular to periplasm) (H2Stex)
   Hydrogen sulfide [extracellular space] <-> Hydrogen sulfide [periplasm]

34. Hydrogen transport via diffusion (extracellular to periplasm) (H2tex)
   H2 [extracellular space] <-> H2 [periplasm]
   Genes: WP_089525752.1

35. Mercury (Hg+2) transport via diffusion (extracellular to periplasm) (HG2tex)
   Hg2+ [extracellular space] <-> Hg2+ [periplasm]

36. Proton transport via diffusion (extracellular to periplasm) (Htex)
   H+ [extracellular space] <-> H+ [periplasm]
   Genes: WP_089525752.1

37. Hypoxanthine transport via diffusion (extracellular to periplasm) (HYXNtex)
   Hypoxanthine [extracellular space] <-> Hypoxanthine [periplasm]
   Genes: WP_089525752.1

38. L-isoleucine transport via diffusion (extracellular to periplasm) (ILEtex)
   L-Isoleucine [extracellular space] <-> L-Isoleucine [periplasm]
   Genes: WP_089525752.1

39. Isethionate transport via diffusion (extracellular to periplasm) (ISETACtex)
   Isethionic acid [extracellular space] <-> Isethionic acid [periplasm]
   Genes: WP_089525752.1

40. Potassium transport via diffusion (extracellular to periplasm) (Ktex)
   Potassium [extracellular space] <-> Potassium [periplasm]
   Genes: WP_089525752.1

41. L-leucine transport via diffusion (extracellular to periplasm) (LEUtex)
   L-Leucine [extracellular space] <-> L-Leucine [periplasm]
   Genes: WP_089525752.1

42. L-lysine transport via diffusion (extracellular to periplasm) (LYStex)
   L-Lysine [extracellular space] <-> L-Lysine [periplasm]
   Genes: WP_089525752.1

43. Methanol transport via diffusion (extracellular to periplasm) (MEOHtex)
   Methanol [extracellular space] <-> Methanol [periplasm]
   Genes: WP_089525752.1

44. Magnesium (Mg+2) transport via diffusion (extracellular to periplasm) (MG2tex)
   Magnesium [extracellular space] <-> Magnesium [periplasm]
   Genes: WP_089525752.1

45. Manganese (Mn+2) transport via diffusion (extracellular to periplasm) (MNtex)
   Mn2+ [extracellular space] <-> Mn2+ [periplasm]
   Genes: WP_089525752.1

46. Molybdate transport via diffusion (extracellular to periplasm) (MOBDtex)
   Molybdate [extracellular space] <-> Molybdate [periplasm]
   Genes: WP_089525752.1

47. Methanesulfonate transport via diffusion (extracellular to periplasm) (MSO3tex)
   Methanesulfonate [extracellular space] <-> Methanesulfonate [periplasm]
   Genes: WP_089525752.1

48. Sodium transport via diffusion (extracellular to periplasm) (NAtex)
   Sodium [extracellular space] <-> Sodium [periplasm]
   Genes: WP_089525752.1

49. Ammonia transport via diffusion (extracellular to periplasm) (NH4tex)
   Ammonium [extracellular space] <-> Ammonium [periplasm]
   Genes: WP_089525752.1 (can also be spontaneous)

50. Nickel transport via diffusion (extracellular to periplasm) (NI2tex)
   Nickel [extracellular space] <-> Nickel [periplasm]
   Genes: WP_089525752.1

51. Nitrite transport via diffusion (extracellular to periplasm) (NO2tex)
   Nitrite [extracellular space] <-> Nitrite [periplasm]
   Genes: WP_089525752.1

52. Nitrate transport via diffusion (extracellular to periplasm) (NO3tex)
   Nitrate [extracellular space] <-> Nitrate [periplasm]
   Genes: WP_089525752.1

53. Phosphate transport via diffusion (extracellular to periplasm) (PItex)
   Phosphate [extracellular space] <-> Phosphate [periplasm]
   Genes: WP_089525752.1

54. Propionate transport via diffusion (PPAtex)
   Propionate (n-C3:0) [extracellular space] <-> Propionate (n-C3:0) [periplasm]
   Genes: WP_089525752.1

55. L-Prolinylglycine transport via diffusion (extracellular to periplasm) (PROGLYtex)
   L-Prolinylglycine [extracellular space] <-> L-Prolinylglycine [periplasm]

56. Putrescine transport via diffusion (extracellular to periplasm) (PTRCtex)
   Putrescine [extracellular space] <-> Putrescine [periplasm]

57. Pyruvate transport via diffusion (extracellular to periplasm) (PYRtex)
   Pyruvate [extracellular space] <-> Pyruvate [periplasm]
   Genes: WP_089525752.1

58. Raffinose transport transport via diffusion extracellular to periplasm (RAFFtex)
   Raffinose [extracellular space] <-> Raffinose [periplasm]
   Genes: WP_089525075.1

59. Ribose transport via diffusion (extracellular to periplasm) (RIBtex)
   D-Ribose [extracellular space] <-> D-Ribose [periplasm]

60. Salicin transport transport via diffusion extracellular to periplasm (SALCNtex)
   Salicin [extracellular space] <-> Salicin [periplasm]
   Genes: WP_089525075.1

61. L-serine transport via diffusion (extracellular to periplasm) (SERtex)
   L-Serine [extracellular space] <-> L-Serine [periplasm]

62. Sulfite transport via diffusion (extracellular to periplasm) (SO3tex)
   Sulfite [extracellular space] <-> Sulfite [periplasm]
   Genes: WP_089525752.1

63. Sulfate transport via diffusion (extracellular to periplasm) (SO4tex)
   Sulfate [extracellular space] <-> Sulfate [periplasm]
   Genes: WP_089525752.1

64. Sulfoaceate transport via diffusion (extracellular to periplasm) (SULFACtex)
   Sulfoacetate [extracellular space] <-> Sulfoacetate [periplasm]
   Genes: WP_089525752.1

65. Taurine transport via diffusion (extracellular to periplasm) (TAURtex)
   Taurine [extracellular space] <-> Taurine [periplasm]
   Genes: WP_089525752.1

66. L-threonine transport via diffusion (extracellular to periplasm) (THRtex)
   L-Threonine [extracellular space] <-> L-Threonine [periplasm]

67. Thiosulfate transport via diffusion (extracellular to periplasm) (TSULtex)
   Thiosulfate [extracellular space] <-> Thiosulfate [periplasm]
   Genes: WP_089525752.1

68. Uracil transport via diffusion (extracellular to periplasm) (URAtex)
   Uracil [extracellular space] <-> Uracil [periplasm]

69. L-valine transport via diffusion (extracellular to periplasm) (VALtex)
   L-Valine [extracellular space] <-> L-Valine [periplasm]
   Genes: WP_089525752.1

70. Zinc (Zn+2) transport via diffusion (extracellular to periplasm) (Zn2tex)
   Zinc [extracellular space] <-> Zinc [periplasm]
   Genes: WP_089525752.1

Genes: WP_089525752.1, WP_089525075.1